AGORA2 Enterococcus faecalis ERR1203931: Pentose phosphate pathway
Organism: Enterococcus faecalis ERR1203931
26 reactions and 20 genes.

reaction | equation | compartment | EC | gene rule | PMID
DRBK: Deoxyribokinase | ATP + 2-deoxy-D-ribose → 2-deoxy-D-ribose 5-phosphate(2-) + ADP + H+ | cytosol | 2.7.1.15 | ERR1203931.contigs.RAST.CDS.286 | -
DRPAr: 2-Deoxy-D-ribose-5-phosphate acetaldehyde-lyase | 2-deoxy-D-ribose 5-phosphate(2-) ⇌ Acetaldehyde + Glyceraldehyde 3-phosphate | cytosol | 4.1.2.4 | ERR1203931.contigs.RAST.CDS.546 | -
TALA: Transaldolase | Glyceraldehyde 3-phosphate + Sedoheptulose 7-phosphate ⇌ D-Erythrose 4-phosphate + D-Fructose 6-phosphate | cytosol | 2.2.1.2 | ERR1203931.contigs.RAST.CDS.1632 | -
FBA3: Sedoheptulose 1,7-bisphosphate D-glyceraldehyde-3-phosphate-lyase | Sedoheptulose 1,7-bisphosphate ⇌ Dihydroxyacetone phosphate + D-Erythrose 4-phosphate | cytosol | 4.1.2.13 | ERR1203931.contigs.RAST.CDS.1520 | -
TKT2: Transketolase | D-Erythrose 4-phosphate + D-xylulose 5-phosphate(2-) ⇌ D-Fructose 6-phosphate + Glyceraldehyde 3-phosphate | cytosol | 2.2.1.1 | ERR1203931.contigs.RAST.CDS.2991 | -
TKT1: Transketolase | alpha-D-Ribose 5-phosphate + D-xylulose 5-phosphate(2-) ⇌ Glyceraldehyde 3-phosphate + Sedoheptulose 7-phosphate | cytosol | 2.2.1.1 | ERR1203931.contigs.RAST.CDS.2991 | -
PFK_3: ATPSedoheptulose 7-phosphate 1-phosphotransferase | ATP + Sedoheptulose 7-phosphate → ADP + H+ + Sedoheptulose 1,7-bisphosphate | cytosol | 2.7.1.11 | ERR1203931.contigs.RAST.CDS.936 | -
r0570: 2-Deoxy-D-Ribose 1-Phosphate 1, 5-Phosphomutase Ec:5.4.2.7 | 2-Deoxy-D-ribose 1-phosphate ⇌ 2-deoxy-D-ribose 5-phosphate(2-) | cytosol | 5.4.2.7 | ERR1203931.contigs.RAST.CDS.538 | -
G6PBDH: beta-D-Glucose-6-phosphateNADP+ 1-oxoreductase | beta-D-glucose 6-phosphate + NADP+ ⇌ 6-phospho-D-glucono-1,5-lactone + H+ + NADPH | cytosol | 1.1.1.49 | ERR1203931.contigs.RAST.CDS.839 | -
PGL: 6-Phosphogluconolactonase | 6-phospho-D-glucono-1,5-lactone + H2O → 6-Phospho-D-gluconate + H+ | cytosol | 3.1.1.31 | ERR1203931.contigs.RAST.CDS.2752 | -
EDD: 6-phosphogluconate dehydratase | 6-Phospho-D-gluconate → 2-Dehydro-3-deoxy-D-gluconate 6-phosphate + H2O | cytosol | 4.2.1.12 | - | -
EDA: 2-dehydro-3-deoxy-phosphogluconate aldolase | 2-Dehydro-3-deoxy-D-gluconate 6-phosphate → Glyceraldehyde 3-phosphate + Pyruvate | cytosol | 4.1.2.14 | - | -
GND: Phosphogluconate Dehydrogenase | 6-Phospho-D-gluconate + NADP+ → CO2 + NADPH + D-ribulose 5-phosphate(2-) | cytosol | 1.1.1.351, 1.1.1.44 | ERR1203931.contigs.RAST.CDS.1009 or ERR1203931.contigs.RAST.CDS.940 | -
RPE: Ribulose 5-Phosphate 3-Epimerase | D-ribulose 5-phosphate(2-) ⇌ D-xylulose 5-phosphate(2-) | cytosol | 5.1.3.1 | ERR1203931.contigs.RAST.CDS.986 or ERR1203931.contigs.RAST.CDS.3052 | -
RPI: Ribose-5-Phosphate Isomerase | alpha-D-Ribose 5-phosphate ⇌ D-ribulose 5-phosphate(2-) | cytosol | 5.3.1.6 | ERR1203931.contigs.RAST.CDS.528 | -
GND2: phosphogluconate dehydrogenase, NAD-dependent | 6-Phospho-D-gluconate + NAD+ → CO2 + NADH + D-ribulose 5-phosphate(2-) | cytosol | - | ERR1203931.contigs.RAST.CDS.940 or ERR1203931.contigs.RAST.CDS.1009 | -
G6PDH2: glucose 6-phosphate dehydrogenase | D-Glucose 6-phosphate + NADP+ → 6-phospho-D-glucono-1,5-lactone + H+ + NADPH | cytosol | - | ERR1203931.contigs.RAST.CDS.839 | -
GLCDe: Glucose dehydrogenase (ubiquinone-8 as acceptor) | D-glucose [extracellular space] + H2O [extracellular space] + Ubiquinone-8 [cytosol] → D-gluconate [extracellular space] + H+ [extracellular space] + Ubiquinol-8 [cytosol] | several | - | - | -
GLCND: Gluconate dehydratase | D-gluconate → 2-Dehydro-3-deoxy-D-gluconate + H2O | cytosol | 4.2.1.39 | ERR1203931.contigs.RAST.CDS.1361 | -
GNK: gluconokinase | ATP + D-gluconate → 6-Phospho-D-gluconate + ADP + H+ | cytosol | 2.7.1.12 | ERR1203931.contigs.RAST.CDS.563 | -
GNOX: beta-D-Glucose:NAD+ 1-oxoreductase | beta D-glucose + NAD+ ⇌ Gluconolactone + H+ + NADH | cytosol | 1.1.1.47 | ERR1203931.contigs.RAST.CDS.2245 | -
GNOXy: beta-D-Glucose:NADP+ 1-oxoreductase | beta D-glucose + NADP+ ⇌ Gluconolactone + H+ + NADPH | cytosol | 1.1.1.47 | ERR1203931.contigs.RAST.CDS.2245 | -
PPM: Phosphopentomutase | alpha-D-Ribose 1-phosphate ⇌ alpha-D-Ribose 5-phosphate | cytosol | 5.4.2.-, 5.4.2.2, 5.4.2.7 | ERR1203931.contigs.RAST.CDS.538 | -
PRPPS: Phosphoribosylpyrophosphate Synthetase | ATP + alpha-D-Ribose 5-phosphate ⇌ AMP + H+ + 5-Phospho-alpha-D-ribose 1-diphosphate | cytosol | 2.7.6.1 | ERR1203931.contigs.RAST.CDS.1028 or ERR1203931.contigs.RAST.CDS.1190 | -
RBK: Ribokinase | ATP + D-ribose → ADP + H+ + alpha-D-Ribose 5-phosphate | cytosol | 2.7.1.15 | ERR1203931.contigs.RAST.CDS.286 | -
XYLK: Xylulokinase | ATP + D-xylulose → ADP + H+ + D-xylulose 5-phosphate(2-) | cytosol | 2.7.1.17 | ERR1203931.contigs.RAST.CDS.432 | -

Genes: ERR1203931.contigs.RAST.CDS.286, ERR1203931.contigs.RAST.CDS.546, ERR1203931.contigs.RAST.CDS.1520, ERR1203931.contigs.RAST.CDS.839, ERR1203931.contigs.RAST.CDS.1361, ERR1203931.contigs.RAST.CDS.1009, ERR1203931.contigs.RAST.CDS.940, ERR1203931.contigs.RAST.CDS.563, ERR1203931.contigs.RAST.CDS.2245, ERR1203931.contigs.RAST.CDS.936, ERR1203931.contigs.RAST.CDS.2752, ERR1203931.contigs.RAST.CDS.538, ERR1203931.contigs.RAST.CDS.1028, ERR1203931.contigs.RAST.CDS.1190, ERR1203931.contigs.RAST.CDS.986, ERR1203931.contigs.RAST.CDS.3052, ERR1203931.contigs.RAST.CDS.528, ERR1203931.contigs.RAST.CDS.1632, ERR1203931.contigs.RAST.CDS.2991, ERR1203931.contigs.RAST.CDS.432